Pathway: Phenylalanine, tyrosine and tryptophan biosynthesis - Chlamydia crocodili
KEGG pathway ccrd00400
Organism: Chlamydia crocodili (Prokaryotes > Bacteria > Chlamydiota > Chlamydia)
Genes are placed on KEGG's reference pathway by orthology. The organism may not use every step.
Only part of this genome's gene assignments is listed here.
Class: Metabolism > Amino acid metabolism

## Shikimate pathway, phosphoenolpyruvate + erythrose-4P => chorismate (module M00022, complete in this genome)
Step 1: Phosphoenolpyruvate + D-Erythrose 4-phosphate => 2-Dehydro-3-deoxy-D-arabino-heptonate 7-phosphate. Phosphoenolpyruvate + D-Erythrose 4-phosphate + H2O <=> 2-Dehydro-3-deoxy-D-arabino-heptonate 7-phosphate + Orthophosphate (R01826, EC 2.5.1.54). Catalysed by 3-deoxy-7-phosphoheptulonate synthase: aroF (H9Q19_03765).
Step 2: 2-Dehydro-3-deoxy-D-arabino-heptonate 7-phosphate => 3-Dehydroquinate. 2-Dehydro-3-deoxy-D-arabino-heptonate 7-phosphate <=> 3-Dehydroquinate + Orthophosphate (R03083, EC 4.2.3.4). Catalysed by 3-dehydroquinate synthase: H9Q19_00890.
Step 3: 3-Dehydroquinate <=> 3-Dehydroshikimate. 3-Dehydroquinate <=> 3-Dehydroshikimate + H2O (R03084, EC 4.2.1.10). Catalysed by 3-dehydroquinate dehydratase / shikimate dehydrogenase: H9Q19_00895.
Step 4: 3-Dehydroshikimate <=> Shikimate. Shikimate + NADP+ <=> 3-Dehydroshikimate + NADPH + H+ (R02413, EC 1.1.1.25). Catalysed by 3-dehydroquinate dehydratase / shikimate dehydrogenase: H9Q19_00895.
Step 5: Shikimate => Shikimate 3-phosphate. ATP + Shikimate <=> ADP + Shikimate 3-phosphate (R02412, EC 2.7.1.71). Catalysed by shikimate kinase: H9Q19_00880.
Step 6: Shikimate 3-phosphate <=> 5-O-(1-Carboxyvinyl)-3-phosphoshikimate. Phosphoenolpyruvate + Shikimate 3-phosphate <=> Orthophosphate + 5-O-(1-Carboxyvinyl)-3-phosphoshikimate (R03460, EC 2.5.1.19). Catalysed by 3-phosphoshikimate 1-carboxyvinyltransferase: aroA (H9Q19_00875).
Step 7: 5-O-(1-Carboxyvinyl)-3-phosphoshikimate => Chorismate. 5-O-(1-Carboxyvinyl)-3-phosphoshikimate <=> Chorismate + Orthophosphate (R01714, EC 4.2.3.5). Catalysed by chorismate synthase: aroC (H9Q19_00885).

## Further reactions
  Phenylpyruvate <=> L-Phenylalanine. L-Phenylalanine + 2-Oxoglutarate <=> Phenylpyruvate + L-Glutamate (R00694, EC 2.6.1.1). Catalysed by aspartate aminotransferase: H9Q19_02420.
  3-(4-Hydroxyphenyl)pyruvate <=> L-Tyrosine. L-Tyrosine + 2-Oxoglutarate <=> 3-(4-Hydroxyphenyl)pyruvate + L-Glutamate (R00734, EC 2.6.1.1). Catalysed by aspartate aminotransferase: H9Q19_02420.

## Modules complete in this genome
  Shikimate pathway, phosphoenolpyruvate + erythrose-4P => chorismate (M00022)
